# RNA biosynthesis > RNA polymerase III-dependent transcription > TFIIIf transcription factor heterodimer > large subunit

Organism: Dioscorea dumetorum
Source: MapMan bin assignment (PLAZA 5.0)

Genes assigned to this bin (5):
DDU298G0001, DDU324G0044, DDU470G0025, DDU725G0009, DDU743G0219

Identifier: 15.4.6.2
Parent bin: RNA biosynthesis > RNA polymerase III-dependent transcription > TFIIIf transcription factor heterodimer
